Organism: Arabidopsis lyrata

Inferred computationally, by protein orthology, from the curated rice pathway; names of forms and residue numbers follow that pathway's proteins.

Steps in order:

1. alpha,alpha-trehalose-phosphate synthase (UDP-forming)
Inputs: G6P + UDP-Glc
Outputs: UDP + αα-T6P + H+
Takes place in: cytosol
Catalyst: alpha,alpha-trehalose-phosphate synthase (UDP-forming), alpha,alpha-trehalose-phosphate synthase (UDP-forming) activity (EC 2.4.1.15)
Where:
  G6P = alpha-D-glucose 6-phosphate(2-)
  UDP-Glc = UDP-alpha-D-glucose(2-)
  αα-T6P = alpha,alpha-trehalose 6-phosphate
  alpha,alpha-trehalose-phosphate synthase (UDP-forming) = any of LOC9323226, fgenesh2_kg.2__2152__AT1G78580.1, Homologues of trehalose-6-phosphate synthase (LOC_OS09G20990.1), LOC9320219
  Homologues of trehalose-6-phosphate synthase (LOC_OS09G20990.1) = any of LOC9329373, LOC9324827, LOC9324213
Leads to: step 2

2. Trehalose-phosphatase
Inputs: αα-T6P + H2O
Outputs: alpha,alpha'-trehalose + Pi
Takes place in: cytosol
Catalyst: LOC9300189, trehalose-phosphatase activity (EC 3.1.3.12)

Participating genes (7): LOC9300189, LOC9320219, LOC9323226, LOC9324213, LOC9324827, LOC9329373, fgenesh2_kg.2__2152__AT1G78580.1

These steps make up the pathway: Trehalose biosynthesis I
Plant Reactome R-ALY-1119516; GO: trehalose biosynthetic process (GO:0005992)

Part of: Carbohydrate metabolism